Organism: Sphingomonas gellani. Proteins placed by automatic annotation (unreviewed entries).

Member: anhydro-N-acetylmuramic acid kinase (EC 2.7.1.170). Genes: anmK (SAMN05192583_2232, A0A1H8EME2)
  1,6-anhydro-N-acetyl-beta-muramate + ATP + H2O = N-acetyl-D-muramate 6-phosphate + ADP + H(+) [RHEA:24952]

Pathway: 1,6-anhydro-N-acetylmuramate degradation (amino-sugar metabolism) in Sphingomonas gellani.
